Nitrogen metabolism in Hydrocarboniphaga effusa AP103
Subsystem of EMBL GEMs Hydrocarboniphaga effusa AP103, a genome-scale metabolic model of Hydrocarboniphaga effusa AP103. It holds 10 reactions and 9 genes.
The model file names no subsystems; reactions are grouped by the subsystem or pathway that their identifiers have in BiGG, VMH, KEGG or MetaCyc, so a group may be only a fragment of its pathway.

reaction | equation | compartment | EC | gene rule | PMID
AGMDA: Agmatine deaminase | Agmatine + H2O → H+ + Ammonium + N-Carbamoylputrescine | cytosol | 3.5.3.12 | WP_007186778.1 | -
CBPAH: N-carbamoylputrescine amidohydrolase | 2 H+ + 2 H2O + N-Carbamoylputrescine → Bicarbonate + Ammonium + Putrescine | cytosol | - | WP_007186777.1 | -
ALLTN: Allantoinase | Allantoin + H2O → Allantoate + H+ | cytosol | 3.5.2.5 | WP_007183453.1 or WP_007185648.1 | -
GLYCL_2: GLYCL 2 | CO2 + 5,10-Methylenetetrahydrofolate + Nicotinamide adenine dinucleotide - reduced + Ammonium → Glycine + Nicotinamide adenine dinucleotide + 5,6,7,8-Tetrahydrofolate | cytosol | 2.1.2.10 | WP_007183439.1 | -
H2CO3D: Carboxylic acid dissociation | CO2 + H2O ⇌ Carbonic acid | cytosol | - | WP_007184591.1 or WP_007184592.1 | -
NO3R1bpp: Nitrate reductase (Ubiquinol-8) | Ubiquinol-8 [cytosol] + Nitrate [periplasm] → Ubiquinone-8 [cytosol] + H2O [periplasm] + Nitrite [periplasm] | several | - | - | -
NODOx: Nitric oxide dioxygenase | Nicotinamide adenine dinucleotide - reduced + 2 Nitric oxide + 2 O2 → H+ + Nicotinamide adenine dinucleotide + 2 Nitrate | cytosol | 1.14.12.17 | WP_007186035.1 | -
NAR_syn: Ferredoxin-nitrate reductase | 2 H+ + Nitrate + 2 Reduced ferredoxin → H2O + Nitrite + 2 Oxidized ferredoxin | cytosol | 1.7.7.2 | WP_007183331.1 | -
NODOy: Nitric oxide dioxygenase | Nicotinamide adenine dinucleotide phosphate - reduced + 2 Nitric oxide + 2 O2 → H+ + Nicotinamide adenine dinucleotide phosphate + 2 Nitrate | cytosol | 1.14.12.17 | WP_007186035.1 | -
UGLYCH: Ureidoglycolate hydrolase | 2 H+ + H2O + (-)-Ureidoglycolate → CO2 + Glyoxylate + 2 Ammonium | cytosol | 3.5.3.19 | - | -